NAD(+) biosynthesis in Rossellomorea marisflavi

Class: Cofactor biosynthesis. Proteins placed by automatic annotation (unreviewed entries).

Sub-pathway: iminoaspartate from L-aspartate (oxidase route)
Step 1 of 1: L-aspartate oxidase (EC 1.4.3.16). Genes: AF331_01440 (A0A0M0GP81)
  L-aspartate + O2 = iminosuccinate + H2O2 [RHEA:25876]

Sub-pathway: nicotinate D-ribonucleotide from nicotinate
Step 1 of 1: nicotinate phosphoribosyltransferase (EC 6.3.4.21). Genes: AF331_18130 (A0A0M0G1Q0)
  5-phospho-alpha-D-ribose 1-diphosphate + nicotinate + ATP + H2O = nicotinate beta-D-ribonucleotide + ADP + phosphate + diphosphate [RHEA:36163]

Sub-pathway: quinolinate from iminoaspartate
Step 1 of 1: quinolinate synthase (EC 2.5.1.72). Genes: nadA (AF331_01450, A0A0M0GN79)
  iminosuccinate + dihydroxyacetone phosphate = quinolinate + phosphate + 2 H2O + H(+) [RHEA:25888]

Sub-pathway: nicotinate D-ribonucleotide from quinolinate
Step 1 of 1: nicotinate-nucleotide diphosphorylase (carboxylating) (EC 2.4.2.19). Genes: AF331_01445 (A0A0M0GNZ3)
  nicotinate beta-D-ribonucleotide + CO2 + diphosphate = quinolinate + 5-phospho-alpha-D-ribose 1-diphosphate + 2 H(+) [RHEA:12733]

Sub-pathway: deamido-NAD(+) from nicotinate D-ribonucleotide
Step 1 of 1: nicotinate-nucleotide adenylyltransferase (EC 2.7.7.18). Genes: nadD (AF331_01815, A0A0M0GRM1)
  nicotinate beta-D-ribonucleotide + ATP + H(+) = deamido-NAD(+) + diphosphate [RHEA:22860]

Sub-pathway: NAD(+) from deamido-NAD(+) (ammonia route)
Step 1 of 1: NAD(+) synthase (EC 6.3.1.5). Genes: nadE (AF331_18135, A0A0M0G1C3)
  deamido-NAD(+) + NH4(+) + ATP = AMP + diphosphate + NAD(+) + H(+) [RHEA:21188]
